One subsystem of EMBL GEMs Sinorhizobium medicae WSM419, a genome-scale metabolic model of Sinorhizobium medicae WSM419: 3 reactions and 1 gene.
The model file names no subsystems; reactions are grouped by the subsystem or pathway that their identifiers have in BiGG, VMH, KEGG or MetaCyc, so a group may be only a fragment of its pathway.

reaction | equation | compartment | EC | gene rule | PMID
Galactose 1 phosphate uridylyltransferase | Alpha-D-Galactose 1-phosphate + H+ + UTP ⇌ Diphosphate + UDPgalactose | cytosol | 2.7.7.64 | - | -
Beta-glucuronidase (tryptophanyl) | H2O + Tryptophanyl-beta-D-glucuronide → D-Glucuronate + H+ + L-Tryptophan | cytosol | - | YP_001312871.1 | -
Glucuronosyltransferase (tryptophanyl) | L-Tryptophan + UDP-D-glucuronate ⇌ UDP + Tryptophanyl-beta-D-glucuronide | cytosol | - | - | -

Subsystem: Galactose metabolism